16bestgem Ectocarpus crouaniorum 2c MALE, a genome-scale metabolic model of Ectocarpus crouaniorum: subsystems with one or two reactions (part 7 of 12)

D-mannose degradation I
- D-mannopyranose 6-phosphate <-> β-D-fructofuranose 6-phosphate in the cytosol. D-mannose-6-phosphate aldose-ketose-isomerase, encoded by (E_crouaniorum_2c_M_contig31_9819_1) or (E_crouaniorum_2c_M_contig12_2155_1) or (E_crouaniorum_2c_M_contig31_9821_1) or (E_crouaniorum_2c_M_contig12_2112_1) or (E_crouaniorum_2c_M_contig31_9821_1 and E_crouaniorum_2c_M_contig31_9819_1 and E_crouaniorum_2c_M_contig2_5579_1 and E_crouaniorum_2c_M_contig12_2112_1) or (E_crouaniorum_2c_M_contig2_5579_1) or (E_crouaniorum_2c_M_contig22_6649_1).

beta-1,4-D-mannosyl-N-acetyl-D-glucosamine degradation
- α-D-mannose 1-phosphate <-> D-mannopyranose 6-phosphate in the cytosol. D-Mannose 6-phosphate 1,6-phosphomutase, encoded by (E_crouaniorum_2c_M_contig3_8904_1) or (E_crouaniorum_2c_M_contig7_16279_1).
- D-mannopyranose 6-phosphate <-> β-D-fructofuranose 6-phosphate in the cytosol. D-mannose-6-phosphate aldose-ketose-isomerase, encoded by (E_crouaniorum_2c_M_contig31_9819_1) or (E_crouaniorum_2c_M_contig12_2155_1) or (E_crouaniorum_2c_M_contig31_9821_1) or (E_crouaniorum_2c_M_contig12_2112_1) or (E_crouaniorum_2c_M_contig31_9821_1 and E_crouaniorum_2c_M_contig31_9819_1 and E_crouaniorum_2c_M_contig2_5579_1 and E_crouaniorum_2c_M_contig12_2112_1) or (E_crouaniorum_2c_M_contig2_5579_1) or (E_crouaniorum_2c_M_contig22_6649_1).

PWY3O-1743
- D-mannopyranose 6-phosphate <-> β-D-fructofuranose 6-phosphate in the cytosol. D-mannose-6-phosphate aldose-ketose-isomerase, encoded by (E_crouaniorum_2c_M_contig31_9819_1) or (E_crouaniorum_2c_M_contig12_2155_1) or (E_crouaniorum_2c_M_contig31_9821_1) or (E_crouaniorum_2c_M_contig12_2112_1) or (E_crouaniorum_2c_M_contig31_9821_1 and E_crouaniorum_2c_M_contig31_9819_1 and E_crouaniorum_2c_M_contig2_5579_1 and E_crouaniorum_2c_M_contig12_2112_1) or (E_crouaniorum_2c_M_contig2_5579_1) or (E_crouaniorum_2c_M_contig22_6649_1).

mannitol biosynthesis
- D-mannopyranose 6-phosphate <-> β-D-fructofuranose 6-phosphate in the cytosol. D-mannose-6-phosphate aldose-ketose-isomerase, encoded by (E_crouaniorum_2c_M_contig31_9819_1) or (E_crouaniorum_2c_M_contig12_2155_1) or (E_crouaniorum_2c_M_contig31_9821_1) or (E_crouaniorum_2c_M_contig12_2112_1) or (E_crouaniorum_2c_M_contig31_9821_1 and E_crouaniorum_2c_M_contig31_9819_1 and E_crouaniorum_2c_M_contig2_5579_1 and E_crouaniorum_2c_M_contig12_2112_1) or (E_crouaniorum_2c_M_contig2_5579_1) or (E_crouaniorum_2c_M_contig22_6649_1).

mannitol degradation II
- D-mannopyranose 6-phosphate <-> β-D-fructofuranose 6-phosphate in the cytosol. D-mannose-6-phosphate aldose-ketose-isomerase, encoded by (E_crouaniorum_2c_M_contig31_9819_1) or (E_crouaniorum_2c_M_contig12_2155_1) or (E_crouaniorum_2c_M_contig31_9821_1) or (E_crouaniorum_2c_M_contig12_2112_1) or (E_crouaniorum_2c_M_contig31_9821_1 and E_crouaniorum_2c_M_contig31_9819_1 and E_crouaniorum_2c_M_contig2_5579_1 and E_crouaniorum_2c_M_contig12_2112_1) or (E_crouaniorum_2c_M_contig2_5579_1) or (E_crouaniorum_2c_M_contig22_6649_1).

1,5-anhydrofructose degradation
- D-mannopyranose 6-phosphate <-> β-D-fructofuranose 6-phosphate in the cytosol. D-mannose-6-phosphate aldose-ketose-isomerase, encoded by (E_crouaniorum_2c_M_contig31_9819_1) or (E_crouaniorum_2c_M_contig12_2155_1) or (E_crouaniorum_2c_M_contig31_9821_1) or (E_crouaniorum_2c_M_contig12_2112_1) or (E_crouaniorum_2c_M_contig31_9821_1 and E_crouaniorum_2c_M_contig31_9819_1 and E_crouaniorum_2c_M_contig2_5579_1 and E_crouaniorum_2c_M_contig12_2112_1) or (E_crouaniorum_2c_M_contig2_5579_1) or (E_crouaniorum_2c_M_contig22_6649_1).
- α-D-glucose 6-phosphate <-> β-D-fructofuranose 6-phosphate in the cytosol. beta-D-Glucose 6-phosphate ketol-isomerase, encoded by (E_crouaniorum_2c_M_contig8_17032_1 and E_crouaniorum_2c_M_contig25_7684_1) or (E_crouaniorum_2c_M_contig22_6421_1) or (E_crouaniorum_2c_M_contig25_7684_1) or (E_crouaniorum_2c_M_contig8_17032_1) or (E_crouaniorum_2c_M_contig22_6649_1).

L-cysteine degradation III
- a reduced thioredoxin + 2-oxo-3-sulfanylpropanoate -> pyruvate + hydrogen sulfide + an oxidized thioredoxin in the cytosol. 3-mercaptopyruvate:cyanide sulfurtransferase, encoded by (E_crouaniorum_2c_M_contig37_11052_1) or (E_crouaniorum_2c_M_contig6_15501_1) or (E_crouaniorum_2c_M_contig2_5678_1) or (E_crouaniorum_2c_M_contig20_5987_1).

phenylmercury acetate degradation
- Hg2+ + NADPH -> Hg0 + NADP+ + H+ in the cytosol. Hg:NADP+ oxidoreductase, encoded by E_crouaniorum_2c_M_contig31_9815_1.

conversion of succinate to propanoate
- (R)-methylmalonyl-CoA <-> succinyl-CoA in the cytosol. (R)-2-Methyl-3-oxopropanoyl-CoA CoA-carbonylmutase, encoded by (E_crouaniorum_2c_M_contig15_3256_1) or (E_crouaniorum_2c_M_contig9_17680_1) or (E_crouaniorum_2c_M_contig21_6113_1) or (E_crouaniorum_2c_M_contig53_14723_1) or (E_crouaniorum_2c_M_contig24_7348_1) or (E_crouaniorum_2c_M_contig32_9943_1) or (E_crouaniorum_2c_M_contig18_4405_1) or (E_crouaniorum_2c_M_contig25_7476_1).

propanoyl CoA degradation I
- (R)-methylmalonyl-CoA <-> succinyl-CoA in the cytosol. (R)-2-Methyl-3-oxopropanoyl-CoA CoA-carbonylmutase, encoded by (E_crouaniorum_2c_M_contig15_3256_1) or (E_crouaniorum_2c_M_contig9_17680_1) or (E_crouaniorum_2c_M_contig21_6113_1) or (E_crouaniorum_2c_M_contig53_14723_1) or (E_crouaniorum_2c_M_contig24_7348_1) or (E_crouaniorum_2c_M_contig32_9943_1) or (E_crouaniorum_2c_M_contig18_4405_1) or (E_crouaniorum_2c_M_contig25_7476_1).
- ATP + propanoyl-CoA + hydrogencarbonate <-> H+ + (S)-methylmalonyl-CoA + phosphate + ADP in the cytosol. Propanoyl-CoA:carbon-dioxide ligase (ADP-forming), encoded by (E_crouaniorum_2c_M_contig23_6862_1) or (E_crouaniorum_2c_M_contig26_7778_1) or (E_crouaniorum_2c_M_contig4_11634_1) or (E_crouaniorum_2c_M_contig11_1794_1) or (E_crouaniorum_2c_M_contig23_7001_1 and E_crouaniorum_2c_M_contig23_6862_1) or (E_crouaniorum_2c_M_contig5_13937_1) or (E_crouaniorum_2c_M_contig17_3858_1) or (E_crouaniorum_2c_M_contig37_11152_1) or (E_crouaniorum_2c_M_contig1_834_1).

S-methyl-5'-thioadenosine degradation IV
- S-methyl-5'-thioadenosine + H2O -> 5-(methylsulfanyl)-D-ribose + adenine in the cytosol. Methylthioadenosine methylthioribohydrolase, encoded by E_crouaniorum_2c_M_contig16_3366_1.

S-methyl-L-methionine cycle
- S-methyl-L-methionine + L-homocysteine -> 2 L-methionine + H+ in the cytosol. Homocysteine Methyltransferase, encoded by (E_crouaniorum_2c_M_contig5_14221_1 and E_crouaniorum_2c_M_contig5_14220_1) or (E_crouaniorum_2c_M_contig5_14221_1) or (E_crouaniorum_2c_M_contig1_299_1 and E_crouaniorum_2c_M_contig5_14048_1) or (E_crouaniorum_2c_M_contig4_12207_1 and E_crouaniorum_2c_M_contig4_12206_1 and E_crouaniorum_2c_M_contig12_1979_1) or (E_crouaniorum_2c_M_contig5_14048_1) or (E_crouaniorum_2c_M_contig5_14220_1) or (E_crouaniorum_2c_M_contig4_12206_1) or (E_crouaniorum_2c_M_contig4_12207_1) or (E_crouaniorum_2c_M_contig4_12207_1 and E_crouaniorum_2c_M_contig4_12206_1) or (E_crouaniorum_2c_M_contig12_1979_1) or (E_crouaniorum_2c_M_contig4_12205_1).

mRNA capping I
- a diphospho-5'-ribonucleotide-[mRNA] + GTP + H+ -> a 5'-(5'-triphosphoguanosine)-(nucleotide)-[mRNA] + diphosphate in the cytosol. GTP:mRNA guanylyltransferase, encoded by (E_crouaniorum_2c_M_contig9_17363_1) or (E_crouaniorum_2c_M_contig10_955_1).
- S-adenosyl-L-methionine + a 5'-(5'-triphosphoguanosine)-(nucleotide)-[mRNA] -> S-adenosyl-L-homocysteine + a 5'-(N7-methyl 5'-triphosphoguanosine)-(ribonucleotide)-[mRNA] in the cytosol. S-adenosyl-L-methionine:mRNA (guanine-7-N-)-methyltransferase, encoded by (E_crouaniorum_2c_M_contig19_4922_1) or (E_crouaniorum_2c_M_contig48_13602_1) or (E_crouaniorum_2c_M_contig13_2333_1).

di-myo-inositol phosphate biosynthesis
- D-glucopyranose 6-phosphate -> 1D-myo-inositol 3-monophosphate in the cytosol. 1D-myo-inositol-3-phosphate lyase (isomerizing), encoded by (E_crouaniorum_2c_M_contig34_10446_1) or (E_crouaniorum_2c_M_contig35_10654_1).

phosphatidylinositol biosynthesis I (bacteria)
- D-glucopyranose 6-phosphate -> 1D-myo-inositol 3-monophosphate in the cytosol. 1D-myo-inositol-3-phosphate lyase (isomerizing), encoded by (E_crouaniorum_2c_M_contig34_10446_1) or (E_crouaniorum_2c_M_contig35_10654_1).
- a 1-phosphatidyl-1D-myo-inositol 3-phosphate + H2O -> a 1-phosphatidyl-1D-myo-inositol + phosphate in the cytosol. 1-phosphatidyl-1D-myo-inositol-3-phosphate 3-phosphohydrolase, encoded by (E_crouaniorum_2c_M_contig36_10851_1 and E_crouaniorum_2c_M_contig36_10852_1) or (E_crouaniorum_2c_M_contig25_7699_1) or (E_crouaniorum_2c_M_contig35_10552_1) or (E_crouaniorum_2c_M_contig10_1189_1) or (E_crouaniorum_2c_M_contig12_2003_1) or (E_crouaniorum_2c_M_contig12_2155_1) or (E_crouaniorum_2c_M_contig3_9115_1) or (E_crouaniorum_2c_M_contig35_10589_1) or (E_crouaniorum_2c_M_contig25_7712_1) or (E_crouaniorum_2c_M_contig25_7711_1) or (E_crouaniorum_2c_M_contig40_12255_1) or (E_crouaniorum_2c_M_contig25_7710_1) or (E_crouaniorum_2c_M_contig36_10851_1) or (E_crouaniorum_2c_M_contig11_1830_1) or (E_crouaniorum_2c_M_contig25_7630_1) or (E_crouaniorum_2c_M_contig2_5135_1) or (E_crouaniorum_2c_M_contig5_14349_1) or (E_crouaniorum_2c_M_contig38_11308_1).

mycothiol biosynthesis
- D-glucopyranose 6-phosphate -> 1D-myo-inositol 3-monophosphate in the cytosol. 1D-myo-inositol-3-phosphate lyase (isomerizing), encoded by (E_crouaniorum_2c_M_contig34_10446_1) or (E_crouaniorum_2c_M_contig35_10654_1).

myo-inositol biosynthesis
- D-glucopyranose 6-phosphate -> 1D-myo-inositol 3-monophosphate in the cytosol. 1D-myo-inositol-3-phosphate lyase (isomerizing), encoded by (E_crouaniorum_2c_M_contig34_10446_1) or (E_crouaniorum_2c_M_contig35_10654_1).
- 1D-myo-inositol 3-monophosphate + H2O -> myo-inositol + phosphate in the cytosol. 1D-myo-Inositol 3-phosphate phosphahydrolase, encoded by (E_crouaniorum_2c_M_contig10_991_1) or (E_crouaniorum_2c_M_contig1_188_1) or (E_crouaniorum_2c_M_contig19_4691_1) or (E_crouaniorum_2c_M_contig4_11649_1) or (E_crouaniorum_2c_M_contig11_1491_1) or (E_crouaniorum_2c_M_contig33_10100_1) or (E_crouaniorum_2c_M_contig27_8023_1) or (E_crouaniorum_2c_M_contig67_16088_1) or (E_crouaniorum_2c_M_contig11_1491_1 and E_crouaniorum_2c_M_contig33_10100_1).

myo-, chiro- and scyllo-inositol degradation
- myo-inositol + NAD+ <-> scyllo-inosose + NADH + H+ in the cytosol. myo-Inositol:NAD+ 2-oxidoreductase, encoded by (E_crouaniorum_2c_M_contig24_7280_1 and E_crouaniorum_2c_M_contig86_17171_1) or (E_crouaniorum_2c_M_contig19_4746_1) or (E_crouaniorum_2c_M_contig86_17171_1) or (E_crouaniorum_2c_M_contig16_3432_1 and E_crouaniorum_2c_M_contig18_4287_1) or (E_crouaniorum_2c_M_contig24_7280_1).
- 1D-chiro-inositol + NAD+ <-> 1-keto-D-chiro-inositol + NADH + H+ in the cytosol. 1D-chiro-inositol:NAD+ oxidoreductase, encoded by (E_crouaniorum_2c_M_contig19_4746_1) or (E_crouaniorum_2c_M_contig86_17171_1) or (E_crouaniorum_2c_M_contig24_7280_1 and E_crouaniorum_2c_M_contig86_17171_1).

myo-inositol degradation II
- myo-inositol + NAD+ <-> scyllo-inosose + NADH + H+ in the cytosol. myo-Inositol:NAD+ 2-oxidoreductase, encoded by (E_crouaniorum_2c_M_contig24_7280_1 and E_crouaniorum_2c_M_contig86_17171_1) or (E_crouaniorum_2c_M_contig19_4746_1) or (E_crouaniorum_2c_M_contig86_17171_1) or (E_crouaniorum_2c_M_contig16_3432_1 and E_crouaniorum_2c_M_contig18_4287_1) or (E_crouaniorum_2c_M_contig24_7280_1).

streptomycin biosynthesis
- myo-inositol + NAD+ <-> scyllo-inosose + NADH + H+ in the cytosol. myo-Inositol:NAD+ 2-oxidoreductase, encoded by (E_crouaniorum_2c_M_contig24_7280_1 and E_crouaniorum_2c_M_contig86_17171_1) or (E_crouaniorum_2c_M_contig19_4746_1) or (E_crouaniorum_2c_M_contig86_17171_1) or (E_crouaniorum_2c_M_contig16_3432_1 and E_crouaniorum_2c_M_contig18_4287_1) or (E_crouaniorum_2c_M_contig24_7280_1).
- α-D-glucopyranose 1-phosphate <-> D-glucopyranose 6-phosphate in the cytosol. alpha-D-Glucose 1-phosphate 1,6-phosphomutase, encoded by (E_crouaniorum_2c_M_contig18_4458_1 and E_crouaniorum_2c_M_contig81_17089_1 and E_crouaniorum_2c_M_contig40_12356_1) or (E_crouaniorum_2c_M_contig18_4309_1) or (E_crouaniorum_2c_M_contig6_15575_1) or (E_crouaniorum_2c_M_contig4_11736_1) or (E_crouaniorum_2c_M_contig22_6649_1) or (E_crouaniorum_2c_M_contig7_16279_1).

myo-inositol degradation I
- myo-inositol + NAD+ <-> scyllo-inosose + NADH + H+ in the cytosol. myo-Inositol:NAD+ 2-oxidoreductase, encoded by (E_crouaniorum_2c_M_contig24_7280_1 and E_crouaniorum_2c_M_contig86_17171_1) or (E_crouaniorum_2c_M_contig19_4746_1) or (E_crouaniorum_2c_M_contig86_17171_1) or (E_crouaniorum_2c_M_contig16_3432_1 and E_crouaniorum_2c_M_contig18_4287_1) or (E_crouaniorum_2c_M_contig24_7280_1).
- 3-oxopropanoate + CoA + NAD+ -> acetyl-CoA + CO2 + NADH in the cytosol. 3-Oxopropanoate:NAD+ oxidoreductase (decarboxylating,, encoded by (E_crouaniorum_2c_M_contig33_10110_1) or (E_crouaniorum_2c_M_contig4_11859_1) or (E_crouaniorum_2c_M_contig15_3127_1).

NAD phosphorylation and dephosphorylation
- NAD+ + ATP -> H+ + NADP+ + ADP in the cytosol. ATP:NAD+ 2'-phosphotransferase, encoded by (E_crouaniorum_2c_M_contig6_15695_1) or (E_crouaniorum_2c_M_contig24_7219_1) or (E_crouaniorum_2c_M_contig3_8776_1) or (E_crouaniorum_2c_M_contig1_207_1) or (E_crouaniorum_2c_M_contig44_12961_1) or (E_crouaniorum_2c_M_contig16_3447_1) or (E_crouaniorum_2c_M_contig34_10343_1) or (E_crouaniorum_2c_M_contig2_5682_1) or (E_crouaniorum_2c_M_contig47_13439_1).
- NADPH [cytosol] + NAD+ [cytosol] + H+ [cytosol] <-> NADP+ [cytosol] + NADH [cytosol] + H+ [extracellular]. TRANS-RXN0-277.cp, encoded by (E_crouaniorum_2c_M_contig18_4373_1) or (E_crouaniorum_2c_M_contig19_4613_1).

PWY-8148
- NAD+ + ATP -> H+ + NADP+ + ADP in the cytosol. ATP:NAD+ 2'-phosphotransferase, encoded by (E_crouaniorum_2c_M_contig6_15695_1) or (E_crouaniorum_2c_M_contig24_7219_1) or (E_crouaniorum_2c_M_contig3_8776_1) or (E_crouaniorum_2c_M_contig1_207_1) or (E_crouaniorum_2c_M_contig44_12961_1) or (E_crouaniorum_2c_M_contig16_3447_1) or (E_crouaniorum_2c_M_contig34_10343_1) or (E_crouaniorum_2c_M_contig2_5682_1) or (E_crouaniorum_2c_M_contig47_13439_1).

NAD phosphorylation and transhydrogenation
- NAD+ + ATP -> H+ + NADP+ + ADP in the cytosol. ATP:NAD+ 2'-phosphotransferase, encoded by (E_crouaniorum_2c_M_contig6_15695_1) or (E_crouaniorum_2c_M_contig24_7219_1) or (E_crouaniorum_2c_M_contig3_8776_1) or (E_crouaniorum_2c_M_contig1_207_1) or (E_crouaniorum_2c_M_contig44_12961_1) or (E_crouaniorum_2c_M_contig16_3447_1) or (E_crouaniorum_2c_M_contig34_10343_1) or (E_crouaniorum_2c_M_contig2_5682_1) or (E_crouaniorum_2c_M_contig47_13439_1).
- NADPH [cytosol] + NAD+ [cytosol] + H+ [cytosol] <-> NADP+ [cytosol] + NADH [cytosol] + H+ [extracellular]. TRANS-RXN0-277.cp, encoded by (E_crouaniorum_2c_M_contig18_4373_1) or (E_crouaniorum_2c_M_contig19_4613_1).

NADH to cytochrome bo oxidase electron transfer I
- NADH [cytosol] + a ubiquinone [cytosol] + 5 H+ [cytosol] <-> 4 H+ [extracellular] + NAD+ [cytosol] + a ubiquinol [cytosol]. NADH dehydrogenase (ubiquinone), encoded by (E_crouaniorum_2c_M_contig22_6434_1) or (E_crouaniorum_2c_M_contig41_12363_1) or (E_crouaniorum_2c_M_contig39_11515_1) or (E_crouaniorum_2c_M_contig117_1847_1) or (E_crouaniorum_2c_M_contig16_3476_1) or (E_crouaniorum_2c_M_contig117_1852_1) or (E_crouaniorum_2c_M_contig19_4761_1) or (E_crouaniorum_2c_M_contig15_3177_1) or (E_crouaniorum_2c_M_contig4_11654_1) or (E_crouaniorum_2c_M_contig37_11233_1) or (E_crouaniorum_2c_M_contig12_2157_1) or (E_crouaniorum_2c_M_contig5_13742_1) or (E_crouaniorum_2c_M_contig12_2132_1) or (E_crouaniorum_2c_M_contig24_7220_1) or (E_crouaniorum_2c_M_contig6_15601_1) or (E_crouaniorum_2c_M_contig7_16151_1) or (E_crouaniorum_2c_M_contig3_8833_1) or (E_crouaniorum_2c_M_contig42_12646_1) or (E_crouaniorum_2c_M_contig4_12096_1) or (E_crouaniorum_2c_M_contig17_3967_1) or (E_crouaniorum_2c_M_contig19_4618_1) or (E_crouaniorum_2c_M_contig21_6297_1) or (E_crouaniorum_2c_M_contig11_1425_1) or (E_crouaniorum_2c_M_contig11_1586_1) or (E_crouaniorum_2c_M_contig30_9530_1) or (E_crouaniorum_2c_M_contig5_14094_1) or (E_crouaniorum_2c_M_contig4_11654_1 and E_crouaniorum_2c_M_contig42_12698_1 and E_crouaniorum_2c_M_contig3_8833_1) or (E_crouaniorum_2c_M_contig13_2277_1) or (E_crouaniorum_2c_M_contig42_12698_1) or (E_crouaniorum_2c_M_contig23_7071_1) or (E_crouaniorum_2c_M_contig28_8331_1) or (E_crouaniorum_2c_M_contig55_14954_1) or (E_crouaniorum_2c_M_contig59_15127_1) or (E_crouaniorum_2c_M_contig1_672_1) or (E_crouaniorum_2c_M_contig34_10513_1).

NADH to cytochrome bd oxidase electron transfer I
- NADH [cytosol] + a ubiquinone [cytosol] + 5 H+ [cytosol] <-> 4 H+ [extracellular] + NAD+ [cytosol] + a ubiquinol [cytosol]. NADH dehydrogenase (ubiquinone), encoded by (E_crouaniorum_2c_M_contig22_6434_1) or (E_crouaniorum_2c_M_contig41_12363_1) or (E_crouaniorum_2c_M_contig39_11515_1) or (E_crouaniorum_2c_M_contig117_1847_1) or (E_crouaniorum_2c_M_contig16_3476_1) or (E_crouaniorum_2c_M_contig117_1852_1) or (E_crouaniorum_2c_M_contig19_4761_1) or (E_crouaniorum_2c_M_contig15_3177_1) or (E_crouaniorum_2c_M_contig4_11654_1) or (E_crouaniorum_2c_M_contig37_11233_1) or (E_crouaniorum_2c_M_contig12_2157_1) or (E_crouaniorum_2c_M_contig5_13742_1) or (E_crouaniorum_2c_M_contig12_2132_1) or (E_crouaniorum_2c_M_contig24_7220_1) or (E_crouaniorum_2c_M_contig6_15601_1) or (E_crouaniorum_2c_M_contig7_16151_1) or (E_crouaniorum_2c_M_contig3_8833_1) or (E_crouaniorum_2c_M_contig42_12646_1) or (E_crouaniorum_2c_M_contig4_12096_1) or (E_crouaniorum_2c_M_contig17_3967_1) or (E_crouaniorum_2c_M_contig19_4618_1) or (E_crouaniorum_2c_M_contig21_6297_1) or (E_crouaniorum_2c_M_contig11_1425_1) or (E_crouaniorum_2c_M_contig11_1586_1) or (E_crouaniorum_2c_M_contig30_9530_1) or (E_crouaniorum_2c_M_contig5_14094_1) or (E_crouaniorum_2c_M_contig4_11654_1 and E_crouaniorum_2c_M_contig42_12698_1 and E_crouaniorum_2c_M_contig3_8833_1) or (E_crouaniorum_2c_M_contig13_2277_1) or (E_crouaniorum_2c_M_contig42_12698_1) or (E_crouaniorum_2c_M_contig23_7071_1) or (E_crouaniorum_2c_M_contig28_8331_1) or (E_crouaniorum_2c_M_contig55_14954_1) or (E_crouaniorum_2c_M_contig59_15127_1) or (E_crouaniorum_2c_M_contig1_672_1) or (E_crouaniorum_2c_M_contig34_10513_1).

menaquinol-4 biosynthesis II
- NADH + menadione + H+ -> NAD+ + menadiol in the cytosol. NADH dehydrogenase (quinone), encoded by (E_crouaniorum_2c_M_contig19_4761_1) or (E_crouaniorum_2c_M_contig15_3177_1) or (E_crouaniorum_2c_M_contig11_1425_1) or (E_crouaniorum_2c_M_contig42_12698_1) or (E_crouaniorum_2c_M_contig16_3476_1) or (E_crouaniorum_2c_M_contig3_8833_1) or (E_crouaniorum_2c_M_contig17_3967_1) or (E_crouaniorum_2c_M_contig12_2132_1) or (E_crouaniorum_2c_M_contig117_1847_1) or (E_crouaniorum_2c_M_contig4_12096_1) or (E_crouaniorum_2c_M_contig42_12646_1) or (E_crouaniorum_2c_M_contig19_4618_1) or (E_crouaniorum_2c_M_contig39_11515_1) or (E_crouaniorum_2c_M_contig22_6434_1).

peptidoglycan recycling I
- UTP + N-acetyl-α-D-glucosamine 1-phosphate + H+ -> UDP-N-acetyl-α-D-glucosamine + diphosphate in the cytosol. UTP:N-acetyl-alpha-D-glucosamine-1-phosphate uridylyltransferase, encoded by (E_crouaniorum_2c_M_contig66_16053_1) or (E_crouaniorum_2c_M_contig29_8456_1) or (E_crouaniorum_2c_M_contig17_3856_1) or (E_crouaniorum_2c_M_contig29_8633_1) or (E_crouaniorum_2c_M_contig10_1338_1) or (E_crouaniorum_2c_M_contig66_16053_1 and E_crouaniorum_2c_M_contig17_3856_1) or (E_crouaniorum_2c_M_contig1_648_1).
- UDP-N-acetyl-α-D-glucosamine + phosphoenolpyruvate -> UDP-N-acetyl-α-D-glucosamine-enolpyruvate + phosphate in the cytosol. Phosphoenolpyruvate:UDP-N-acetyl-D-glucosamine, encoded by (E_crouaniorum_2c_M_contig27_7987_1) or (E_crouaniorum_2c_M_contig4_11818_1).

CMP-N-acetylneuraminate biosynthesis I (eukaryotes)
- N-Acetyl-D-mannosamine + ATP -> H+ + N-acetyl-D-mannosamine 6-phosphate + ADP in the cytosol. ATP:N-acyl-D-mannosamine 6-phosphotransferase, encoded by E_crouaniorum_2c_M_contig55_14891_1.
- UDP-N-acetyl-α-D-glucosamine + H2O -> N-acetyl-α-D-mannosamine + UDP + H+ in the cytosol. RXN-9987, encoded by E_crouaniorum_2c_M_contig55_14891_1.

N-acetylneuraminate and N-acetylmannosamine degradation I
- N-Acetyl-D-mannosamine + ATP -> H+ + N-acetyl-D-mannosamine 6-phosphate + ADP in the cytosol. ATP:N-acyl-D-mannosamine 6-phosphotransferase, encoded by E_crouaniorum_2c_M_contig55_14891_1.

aromatic polyketides biosynthesis
- 3 H+ + 3 malonyl-CoA + (E)-4-coumaroyl-CoA -> naringenin chalcone + 3 CO2 + 4 CoA in the cytosol. rxn01178, encoded by (E_crouaniorum_2c_M_contig14_2961_1) or (E_crouaniorum_2c_M_contig16_3414_1) or (E_crouaniorum_2c_M_contig11_1598_1) or (E_crouaniorum_2c_M_contig14_2961_1 and E_crouaniorum_2c_M_contig16_3414_1 and E_crouaniorum_2c_M_contig11_1598_1).

nitrate reduction V (assimilatory)
- H+ + nitrate + NADPH -> NADP+ + nitrite + H2O in the cytosol. NADPH:nitrate oxidoreductase, encoded by (E_crouaniorum_2c_M_contig13_2544_1) or (E_crouaniorum_2c_M_contig4_11661_1) or (E_crouaniorum_2c_M_contig1_650_1).
- nitrite + 3 NAD(P)H + 5 H+ -> ammonium + 3 NAD(P)+ + 2 H2O in the cytosol. ammonium-hydroxide:NADP+ oxidoreductase, encoded by (E_crouaniorum_2c_M_contig35_10587_1) or (E_crouaniorum_2c_M_contig10_976_1) or (E_crouaniorum_2c_M_contig20_5759_1) or (E_crouaniorum_2c_M_contig31_9771_1) or (E_crouaniorum_2c_M_contig86_17170_1) or (E_crouaniorum_2c_M_contig51_14627_1).

nitrifier denitrification
- nitrite + a reduced c-type cytochrome + 2 H+ -> nitric oxide + H2O + an oxidized c-type cytochrome in the cytosol. nitrite reductase (NO-forming), encoded by (E_crouaniorum_2c_M_contig6_15459_1) or (E_crouaniorum_2c_M_contig51_14562_1) or (E_crouaniorum_2c_M_contig51_14563_1).

ammonia oxidation II (anaerobic)
- nitrite + a reduced c-type cytochrome + 2 H+ -> nitric oxide + H2O + an oxidized c-type cytochrome in the cytosol. nitrite reductase (NO-forming), encoded by (E_crouaniorum_2c_M_contig6_15459_1) or (E_crouaniorum_2c_M_contig51_14562_1) or (E_crouaniorum_2c_M_contig51_14563_1).

nitrate reduction VII (denitrification)
- nitrite + a reduced c-type cytochrome + 2 H+ -> nitric oxide + H2O + an oxidized c-type cytochrome in the cytosol. nitrite reductase (NO-forming), encoded by (E_crouaniorum_2c_M_contig6_15459_1) or (E_crouaniorum_2c_M_contig51_14562_1) or (E_crouaniorum_2c_M_contig51_14563_1).

nitrite-dependent anaerobic methane oxidation
- nitrite + a reduced c-type cytochrome + 2 H+ -> nitric oxide + H2O + an oxidized c-type cytochrome in the cytosol. nitrite reductase (NO-forming), encoded by (E_crouaniorum_2c_M_contig6_15459_1) or (E_crouaniorum_2c_M_contig51_14562_1) or (E_crouaniorum_2c_M_contig51_14563_1).

hydroxymethylpyrimidine salvage
- ATP + 4-amino-2-methyl-5-pyrimidinemethanol -> H+ + ADP + 4-amino-2-methyl-5-(phosphooxymethyl)pyrimidine in the cytosol. ATP:4-amino-5-hydroxymethyl-2-methylpyrimidine 5-phosphotransferase, encoded by (E_crouaniorum_2c_M_contig21_6221_1) or (E_crouaniorum_2c_M_contig53_14678_1) or (E_crouaniorum_2c_M_contig48_13575_1).
- 4-amino-2-methyl-5-(phosphooxymethyl)pyrimidine + ATP -> 4-amino-2-methyl-5-(diphosphooxymethyl)pyrimidine + ADP in the cytosol. ATP:4-amino-2-methyl-5-phosphomethylpyrimidine phosphotransferase, encoded by (E_crouaniorum_2c_M_contig21_6221_1) or (E_crouaniorum_2c_M_contig53_14678_1) or (E_crouaniorum_2c_M_contig48_13575_1).

L-citrulline degradation
- L-ornithine + carbamoyl phosphate <-> H+ + L-citrulline + phosphate in the cytosol. Carbamoyl-phosphate:L-ornithine carbamoyltransferase, encoded by (E_crouaniorum_2c_M_contig6_15591_1) or (E_crouaniorum_2c_M_contig16_3534_1).
- carbamate + 2 H+ -> CO2 + ammonium in the cytosol. cyanase, no gene assigned.

L-ornithine degradation II (Stickland reaction)
- L-ornithine + carbamoyl phosphate <-> H+ + L-citrulline + phosphate in the cytosol. Carbamoyl-phosphate:L-ornithine carbamoyltransferase, encoded by (E_crouaniorum_2c_M_contig6_15591_1) or (E_crouaniorum_2c_M_contig16_3534_1).

superpathway of ornithine degradation
- H+ + L-ornithine -> CO2 + putrescine in the cytosol. L-Ornithine carboxy-lyase, encoded by (E_crouaniorum_2c_M_contig5_14050_1) or (E_crouaniorum_2c_M_contig10_1162_1) or (E_crouaniorum_2c_M_contig37_11141_1) or (E_crouaniorum_2c_M_contig2_5728_1) or (E_crouaniorum_2c_M_contig38_11308_1) or (E_crouaniorum_2c_M_contig37_11141_1 and E_crouaniorum_2c_M_contig2_5728_1) or (E_crouaniorum_2c_M_contig5_14052_1).
- 4-aminobutanal <-> 1-pyrroline + H2O in the cytosol. rxn05118, no gene assigned.

L-proline biosynthesis II (from arginine)
- L-ornithine -> L-proline + ammonium in the cytosol. L-Ornithine ammonia-lyase(cyclizing), encoded by E_crouaniorum_2c_M_contig24_7163_1.

L-ornithine degradation I (L-proline biosynthesis)
- L-ornithine -> L-proline + ammonium in the cytosol. L-Ornithine ammonia-lyase(cyclizing), encoded by E_crouaniorum_2c_M_contig24_7163_1.

oxalate degradation VI
- CoA + oxalate + ATP -> oxalyl-CoA + diphosphate + AMP in the cytosol. Oxalate:CoA ligase (AMP-forming), encoded by E_crouaniorum_2c_M_contig27_8077_1.

chloramphenicol biosynthesis
- chorismate + L-glutamine -> 4-amino-4-deoxychorismate + L-glutamate in the cytosol. chorismate:L-glutamine aminotransferase, encoded by (E_crouaniorum_2c_M_contig34_10424_1) or (E_crouaniorum_2c_M_contig36_10841_1).

phosphopantothenate biosynthesis II
- (R)-pantothenate + ATP -> H+ + (R)-4'-phosphopantothenate + ADP in the cytosol. ATP:pantothenate 4'-phosphotransferase, encoded by (E_crouaniorum_2c_M_contig5_14344_1) or (E_crouaniorum_2c_M_contig8_16948_1) or (E_crouaniorum_2c_M_contig18_4004_1 and E_crouaniorum_2c_M_contig18_4003_1).

superpathway of coenzyme A biosynthesis III (mammals)
- (R)-pantothenate + ATP -> H+ + (R)-4'-phosphopantothenate + ADP in the cytosol. ATP:pantothenate 4'-phosphotransferase, encoded by (E_crouaniorum_2c_M_contig5_14344_1) or (E_crouaniorum_2c_M_contig8_16948_1) or (E_crouaniorum_2c_M_contig18_4004_1 and E_crouaniorum_2c_M_contig18_4003_1).

Methanobacterium thermoautotrophicum biosynthetic metabolism
- phosphoenolpyruvate + hydrogencarbonate -> phosphate + oxaloacetate in the cytosol. PEP carboxylase, encoded by (E_crouaniorum_2c_M_contig4_12181_1) or (E_crouaniorum_2c_M_contig28_8403_1).
- pyruvate + hydrogencarbonate + ATP -> H+ + oxaloacetate + ADP + phosphate in the cytosol. Pyruvate:carbon-dioxide ligase (ADP-forming), encoded by (E_crouaniorum_2c_M_contig17_3871_1) or (E_crouaniorum_2c_M_contig9_17238_1).

CO2 fixation into oxaloacetate (anaplerotic)
- phosphoenolpyruvate + hydrogencarbonate -> phosphate + oxaloacetate in the cytosol. PEP carboxylase, encoded by (E_crouaniorum_2c_M_contig4_12181_1) or (E_crouaniorum_2c_M_contig28_8403_1).
- hydrogencarbonate + H+ <-> CO2 + H2O in the cytosol. Carbonic acid hydro-lyase, encoded by (E_crouaniorum_2c_M_contig44_12868_1) or (E_crouaniorum_2c_M_contig2_5599_1) or (E_crouaniorum_2c_M_contig17_3865_1) or (E_crouaniorum_2c_M_contig21_6146_1) or (E_crouaniorum_2c_M_contig50_14473_1) or (E_crouaniorum_2c_M_contig21_6146_1 and E_crouaniorum_2c_M_contig44_12868_1) or (E_crouaniorum_2c_M_contig56_14971_1 and E_crouaniorum_2c_M_contig14_2883_1 and E_crouaniorum_2c_M_contig66_16020_1 and E_crouaniorum_2c_M_contig2_5599_1 and E_crouaniorum_2c_M_contig66_16019_1) or (E_crouaniorum_2c_M_contig56_14971_1 and E_crouaniorum_2c_M_contig66_16020_1) or (E_crouaniorum_2c_M_contig14_2883_1) or (E_crouaniorum_2c_M_contig66_16019_1) or (E_crouaniorum_2c_M_contig2_5599_1 and E_crouaniorum_2c_M_contig14_2883_1) or (E_crouaniorum_2c_M_contig4_11965_1) or (E_crouaniorum_2c_M_contig2_5599_1 and E_crouaniorum_2c_M_contig14_2883_1 and E_crouaniorum_2c_M_contig56_14971_1 and E_crouaniorum_2c_M_contig66_16020_1).

D-sorbitol biosynthesis I
- α-D-glucose 6-phosphate <-> β-D-fructofuranose 6-phosphate in the cytosol. beta-D-Glucose 6-phosphate ketol-isomerase, encoded by (E_crouaniorum_2c_M_contig8_17032_1 and E_crouaniorum_2c_M_contig25_7684_1) or (E_crouaniorum_2c_M_contig22_6421_1) or (E_crouaniorum_2c_M_contig25_7684_1) or (E_crouaniorum_2c_M_contig8_17032_1) or (E_crouaniorum_2c_M_contig22_6649_1).

sucrose biosynthesis III
- α-D-glucose 6-phosphate <-> β-D-fructofuranose 6-phosphate in the cytosol. beta-D-Glucose 6-phosphate ketol-isomerase, encoded by (E_crouaniorum_2c_M_contig8_17032_1 and E_crouaniorum_2c_M_contig25_7684_1) or (E_crouaniorum_2c_M_contig22_6421_1) or (E_crouaniorum_2c_M_contig25_7684_1) or (E_crouaniorum_2c_M_contig8_17032_1) or (E_crouaniorum_2c_M_contig22_6649_1).

L-cysteine biosynthesis IX (Trichomonas vaginalis)
- 3-phospho-D-glycerate + NAD+ <-> H+ + 3-phosphooxypyruvate + NADH in the cytosol. 3-Phospho-D-glycerate:NAD+ 2-oxidoreductase, encoded by (E_crouaniorum_2c_M_contig10_1306_1) or (E_crouaniorum_2c_M_contig7_16217_1) or (E_crouaniorum_2c_M_contig5_13790_1) or (E_crouaniorum_2c_M_contig5_13790_1 and E_crouaniorum_2c_M_contig10_1306_1).
- O-phospho-L-serine + 2-oxoglutarate <-> L-glutamate + 3-phosphooxypyruvate in the cytosol. 3-Phosphoserine:2-oxoglutarate aminotransferase, encoded by (E_crouaniorum_2c_M_contig7_16217_1) or (E_crouaniorum_2c_M_contig47_13341_1).

phosphatidylglycerol biosynthesis II (non-plastidic)
- a CDP-diacylglycerol + sn-glycerol 3-phosphate -> CMP + a phosphatidylglycerophosphate + H+ in the cytosol. 3-phosphatidyl-1'-glycerol-3'-phosphate synthase, encoded by E_crouaniorum_2c_M_contig5_13840_1.
- a phosphatidylglycerophosphate + H2O -> a phosphatidylglycerol + phosphate in the cytosol. PGP phosphatase, encoded by (E_crouaniorum_2c_M_contig55_14881_1) or (E_crouaniorum_2c_M_contig5_14094_1) or (E_crouaniorum_2c_M_contig9_17638_1) or (E_crouaniorum_2c_M_contig20_6036_1).

phosphatidylglycerol biosynthesis I (plastidic)
- a CDP-diacylglycerol + sn-glycerol 3-phosphate -> CMP + a phosphatidylglycerophosphate + H+ in the cytosol. 3-phosphatidyl-1'-glycerol-3'-phosphate synthase, encoded by E_crouaniorum_2c_M_contig5_13840_1.
- a phosphatidylglycerophosphate + H2O -> a phosphatidylglycerol + phosphate in the cytosol. PGP phosphatase, encoded by (E_crouaniorum_2c_M_contig55_14881_1) or (E_crouaniorum_2c_M_contig5_14094_1) or (E_crouaniorum_2c_M_contig9_17638_1) or (E_crouaniorum_2c_M_contig20_6036_1).

chitin derivatives degradation
- N-acetyl-D-glucosamine 6-phosphate <-> N-acetyl-α-D-glucosamine 1-phosphate in the cytosol. N-Acetyl-D-glucosamine 1-phosphate 1,6-phosphomutase, encoded by (E_crouaniorum_2c_M_contig6_15453_1) or (E_crouaniorum_2c_M_contig6_15415_1) or (E_crouaniorum_2c_M_contig6_15442_1) or (E_crouaniorum_2c_M_contig4_11717_1) or (E_crouaniorum_2c_M_contig4_11708_1) or (E_crouaniorum_2c_M_contig4_11736_1) or (E_crouaniorum_2c_M_contig6_15450_1) or (E_crouaniorum_2c_M_contig6_15442_1 and E_crouaniorum_2c_M_contig6_15451_1 and E_crouaniorum_2c_M_contig6_15422_1 and E_crouaniorum_2c_M_contig6_15453_1 and E_crouaniorum_2c_M_contig6_15415_1).

gallate degradation III (anaerobic)
- phosphate + acetyl-CoA <-> acetyl phosphate + CoA in the cytosol. Acetyl-CoA:orthophosphate acetyltransferase, encoded by (E_crouaniorum_2c_M_contig39_11549_1) or (E_crouaniorum_2c_M_contig3_9289_1).

acetate and ATP formation from acetyl-CoA I
- phosphate + acetyl-CoA <-> acetyl phosphate + CoA in the cytosol. Acetyl-CoA:orthophosphate acetyltransferase, encoded by (E_crouaniorum_2c_M_contig39_11549_1) or (E_crouaniorum_2c_M_contig3_9289_1).

pyruvate fermentation to acetate IV
- phosphate + acetyl-CoA <-> acetyl phosphate + CoA in the cytosol. Acetyl-CoA:orthophosphate acetyltransferase, encoded by (E_crouaniorum_2c_M_contig39_11549_1) or (E_crouaniorum_2c_M_contig3_9289_1).

pyruvate fermentation to acetate II
- pyruvate + NAD+ + CoA -> acetyl-CoA + CO2 + NADH in the cytosol. pyruvate dehydrogenase (NAD+), encoded by (E_crouaniorum_2c_M_contig2_5101_1) or (E_crouaniorum_2c_M_contig24_7270_1) or (E_crouaniorum_2c_M_contig6_15388_1) or (E_crouaniorum_2c_M_contig23_6906_1) or (E_crouaniorum_2c_M_contig13_2578_1).
- phosphate + acetyl-CoA <-> acetyl phosphate + CoA in the cytosol. Acetyl-CoA:orthophosphate acetyltransferase, encoded by (E_crouaniorum_2c_M_contig39_11549_1) or (E_crouaniorum_2c_M_contig3_9289_1).

sulfolactate degradation II
- phosphate + acetyl-CoA <-> acetyl phosphate + CoA in the cytosol. Acetyl-CoA:orthophosphate acetyltransferase, encoded by (E_crouaniorum_2c_M_contig39_11549_1) or (E_crouaniorum_2c_M_contig3_9289_1).

methanogenesis from acetate
- phosphate + acetyl-CoA <-> acetyl phosphate + CoA in the cytosol. Acetyl-CoA:orthophosphate acetyltransferase, encoded by (E_crouaniorum_2c_M_contig39_11549_1) or (E_crouaniorum_2c_M_contig3_9289_1).

sulfoacetaldehyde degradation I
- phosphate + acetyl-CoA <-> acetyl phosphate + CoA in the cytosol. Acetyl-CoA:orthophosphate acetyltransferase, encoded by (E_crouaniorum_2c_M_contig39_11549_1) or (E_crouaniorum_2c_M_contig3_9289_1).

peptidoglycan biosynthesis I (meso-diaminopimelate containing)
- di-trans,octa-cis-undecaprenyl phosphate + UDP-N-acetyl-α-D-muramoyl-L-alanyl-γ-D-glutamyl-meso-2,6-diaminopimeloyl-D-alanyl-D-alanine -> Und-PP-Mur2Ac-L-Ala-γ-D-Glu-DAP-D-Ala-D-Ala + UMP in the cytosol. UDP-N-acetylmuramoyl-L-alanyl-D-glutamyl-meso-2,6-diaminopimelyl-D-alanyl-D-alanine:undecaprenyl-phosphate transferase, encoded by E_crouaniorum_2c_M_contig22_6428_1.

phosphatidylethanolamine biosynthesis I
- a CDP-diacylglycerol + L-serine -> CMP + a phosphatidylserine + H+ in the cytosol. CDP-diacylglycerol-L-serine O-phosphatidyltransferase, encoded by (E_crouaniorum_2c_M_contig42_12538_1) or (E_crouaniorum_2c_M_contig18_4268_1).
- a phosphatidylserine + H+ -> a phosphatidylethanolamine + CO2 in the cytosol. PS decarboxylase, encoded by (E_crouaniorum_2c_M_contig3_8888_1) or (E_crouaniorum_2c_M_contig1_18_1) or (E_crouaniorum_2c_M_contig34_10332_1) or (E_crouaniorum_2c_M_contig25_7711_1) or (E_crouaniorum_2c_M_contig36_11006_1).

CDP-6-deoxy-D-gulose biosynthesis
- α-D-glucopyranose 1-phosphate <-> D-glucopyranose 6-phosphate in the cytosol. alpha-D-Glucose 1-phosphate 1,6-phosphomutase, encoded by (E_crouaniorum_2c_M_contig18_4458_1 and E_crouaniorum_2c_M_contig81_17089_1 and E_crouaniorum_2c_M_contig40_12356_1) or (E_crouaniorum_2c_M_contig18_4309_1) or (E_crouaniorum_2c_M_contig6_15575_1) or (E_crouaniorum_2c_M_contig4_11736_1) or (E_crouaniorum_2c_M_contig22_6649_1) or (E_crouaniorum_2c_M_contig7_16279_1).

starch degradation III
- α-D-glucopyranose 1-phosphate <-> D-glucopyranose 6-phosphate in the cytosol. alpha-D-Glucose 1-phosphate 1,6-phosphomutase, encoded by (E_crouaniorum_2c_M_contig18_4458_1 and E_crouaniorum_2c_M_contig81_17089_1 and E_crouaniorum_2c_M_contig40_12356_1) or (E_crouaniorum_2c_M_contig18_4309_1) or (E_crouaniorum_2c_M_contig6_15575_1) or (E_crouaniorum_2c_M_contig4_11736_1) or (E_crouaniorum_2c_M_contig22_6649_1) or (E_crouaniorum_2c_M_contig7_16279_1).

glucosylglycerol biosynthesis
- α-D-glucopyranose 1-phosphate <-> D-glucopyranose 6-phosphate in the cytosol. alpha-D-Glucose 1-phosphate 1,6-phosphomutase, encoded by (E_crouaniorum_2c_M_contig18_4458_1 and E_crouaniorum_2c_M_contig81_17089_1 and E_crouaniorum_2c_M_contig40_12356_1) or (E_crouaniorum_2c_M_contig18_4309_1) or (E_crouaniorum_2c_M_contig6_15575_1) or (E_crouaniorum_2c_M_contig4_11736_1) or (E_crouaniorum_2c_M_contig22_6649_1) or (E_crouaniorum_2c_M_contig7_16279_1).